Slc31a1
Organism: Mus musculus (translated from human by orthology)
Identifier: Q8K211
Protein name: High affinity copper uptake protein 1

Regulation collected from pathway and interaction resources:
1. Signalling regulators without a cited paper, each activates Slc31a1: Calca [KEGG]
2. Sp1 induces transcription of Slc31a1 [ExTRI, TRRUST, DoRothEA confidence D; PMID 18990686, 20159940, 21056687, 22172574, 24122978]
3. Ar (Androgen receptor) regulates transcription of Slc31a1 [HTRIdb; PMID 20610535]
4. Foxp3 (Forkhead box protein P3) regulates transcription of Slc31a1 [HTRIdb; PMID 20554955]
5. Hif1a (Hypoxia-inducible factor 1-alpha) regulates transcription of Slc31a1 [HTRIdb; PMID 19828020]
6. Binding partners, no direction known: Creb1 [KEGG]; Fos [KEGG]; Nfatc1 [KEGG]; Slc31a1 [DIP, HINT, HPRD, IntAct, Lit-BM-17; PMID 16501047, 19240214, 11734551, 12466020]